Pathway: Lysine biosynthesis - Anoxybacillus ayderensis
KEGG pathway aayd00300
Organism: Anoxybacillus ayderensis (Prokaryotes > Bacteria > Bacilli > Anoxybacillus)
Genes are placed on KEGG's reference pathway by orthology. The organism may not use every step.
Only part of this genome's gene assignments is listed here.
Class: Metabolism > Amino acid metabolism

[Lysine biosynthesis, acetyl-DAP pathway, aspartate => lysine (module M00525, complete in this genome)]
1. L-Aspartate => 4-Phospho-L-aspartate. ATP + L-Aspartate <=> ADP + 4-Phospho-L-aspartate (R00480, EC 2.7.2.4). Catalysed by aspartate kinase: B379_00870, B379_07925.
2. 4-Phospho-L-aspartate => L-Aspartate 4-semialdehyde. L-Aspartate 4-semialdehyde + Orthophosphate + NADP+ <=> 4-Phospho-L-aspartate + NADPH + H+ (R02291, EC 1.2.1.11). Catalysed by aspartate-semialdehyde dehydrogenase: asd (B379_00875).
3. L-Aspartate 4-semialdehyde => (2S,4S)-4-Hydroxy-2,3,4,5-tetrahydrodipicolinate. L-Aspartate 4-semialdehyde + Pyruvate <=> (2S,4S)-4-Hydroxy-2,3,4,5-tetrahydrodipicolinate + H2O (R10147, EC 4.3.3.7). Catalysed by 4-hydroxy-tetrahydrodipicolinate synthase: B379_00865.
4. (2S,4S)-4-Hydroxy-2,3,4,5-tetrahydrodipicolinate => 2,3,4,5-Tetrahydrodipicolinate. 2,3,4,5-Tetrahydrodipicolinate + NAD+ + H2O <=> (2S,4S)-4-Hydroxy-2,3,4,5-tetrahydrodipicolinate + NADH + H+ (R04198, EC 1.17.1.8). Catalysed by 4-hydroxy-tetrahydrodipicolinate reductase: B379_13500. Alternatively: 2,3,4,5-Tetrahydrodipicolinate + NADP+ + H2O <=> (2S,4S)-4-Hydroxy-2,3,4,5-tetrahydrodipicolinate + NADPH + H+ (R04199, EC 1.17.1.8). Catalysed by 4-hydroxy-tetrahydrodipicolinate reductase: B379_13500.
5. 2,3,4,5-Tetrahydrodipicolinate => N-Acetyl-L-2-amino-6-oxopimelate. 2,3,4,5-Tetrahydrodipicolinate + Acetyl-CoA + H2O <=> N-Acetyl-L-2-amino-6-oxopimelate + CoA (R04364, EC 2.3.1.89). Catalysed by tetrahydrodipicolinate N-acetyltransferase: dapD (B379_01975).
6. N-Acetyl-L-2-amino-6-oxopimelate => N6-Acetyl-LL-2,6-diaminoheptanedioate. N6-Acetyl-LL-2,6-diaminoheptanedioate + 2-Oxoglutarate <=> N-Acetyl-L-2-amino-6-oxopimelate + L-Glutamate (R04467, EC 2.6.1.-). Catalysed by aminotransferase: B379_02115.
7. N6-Acetyl-LL-2,6-diaminoheptanedioate <=> LL-2,6-Diaminoheptanedioate. N6-Acetyl-LL-2,6-diaminoheptanedioate + H2O <=> Acetate + LL-2,6-Diaminoheptanedioate (R02733, EC 3.5.1.47). Catalysed by N-acetyldiaminopimelate deacetylase: B379_01970.
8. LL-2,6-Diaminoheptanedioate <=> meso-2,6-Diaminoheptanedioate (R02735, EC 5.1.1.7). Catalysed by diaminopimelate epimerase: B379_09065.
9. meso-2,6-Diaminoheptanedioate => L-Lysine. meso-2,6-Diaminoheptanedioate <=> L-Lysine + CO2 (R00451, EC 4.1.1.20). Catalysed by diaminopimelate decarboxylase: lysA (B379_12965).

[Lysine biosynthesis, succinyl-DAP pathway, aspartate => lysine (module M00016, partly present)]
1. L-Aspartate => 4-Phospho-L-aspartate. Reaction R00480 (B379_00870, B379_07925), as in step 1 of module M00525.
2. 4-Phospho-L-aspartate => L-Aspartate 4-semialdehyde. Reaction R02291 (asd), as in step 2 of module M00525.
3. L-Aspartate 4-semialdehyde => (2S,4S)-4-Hydroxy-2,3,4,5-tetrahydrodipicolinate. Reaction R10147 (B379_00865), as in step 3 of module M00525.
4. (2S,4S)-4-Hydroxy-2,3,4,5-tetrahydrodipicolinate => 2,3,4,5-Tetrahydrodipicolinate. Reaction R04198 (B379_13500), as in step 4 of module M00525. Alternatively: Reaction R04199 (B379_13500), as in step 4 of module M00525.
5. 2,3,4,5-Tetrahydrodipicolinate => N-Succinyl-2-L-amino-6-oxoheptanedioate. Reaction R04365.
6. N-Succinyl-2-L-amino-6-oxoheptanedioate <=> N-Succinyl-LL-2,6-diaminoheptanedioate. N-Succinyl-LL-2,6-diaminoheptanedioate + 2-Oxoglutarate <=> N-Succinyl-2-L-amino-6-oxoheptanedioate + L-Glutamate (R04475, EC 2.6.1.17). Catalysed by acetylornithine/N-succinyldiaminopimelate aminotransferase: B379_03220.
7. N-Succinyl-LL-2,6-diaminoheptanedioate => LL-2,6-Diaminoheptanedioate. N-Succinyl-LL-2,6-diaminoheptanedioate + H2O <=> Succinate + LL-2,6-Diaminoheptanedioate (R02734, EC 3.5.1.18). Catalysed by succinyl-diaminopimelate desuccinylase: B379_09970.
8. LL-2,6-Diaminoheptanedioate <=> meso-2,6-Diaminoheptanedioate. Reaction R02735 (B379_09065), as in step 8 of module M00525.
9. meso-2,6-Diaminoheptanedioate => L-Lysine. Reaction R00451 (lysA), as in step 9 of module M00525.

[Further reactions]
  meso-2,6-Diaminoheptanedioate => UDP-N-acetylmuramoyl-L-alanyl-gamma-D-glutamyl-meso-2,6-diaminopimelate. ATP + UDP-N-acetylmuramoyl-L-alanyl-D-glutamate + meso-2,6-Diaminoheptanedioate <=> ADP + Orthophosphate + UDP-N-acetylmuramoyl-L-alanyl-gamma-D-glutamyl-meso-2,6-diaminopimelate (R02788, EC 6.3.2.13). Catalysed by UDP-N-acetylmuramoyl-L-alanyl-D-glutamate--2,6-diaminopimelate ligase: B379_01620.
  UDP-N-acetylmuramoyl-L-alanyl-gamma-D-glutamyl-meso-2,6-diaminopimelate => UDP-N-acetylmuramoyl-L-alanyl-D-glutamyl-6-carboxy-L-lysyl-D-alanyl-D-alanine. ATP + UDP-N-acetylmuramoyl-L-alanyl-gamma-D-glutamyl-meso-2,6-diaminopimelate + D-Alanyl-D-alanine <=> ADP + Orthophosphate + UDP-N-acetylmuramoyl-L-alanyl-D-glutamyl-6-carboxy-L-lysyl-D-alanyl-D-alanine (R04617, EC 6.3.2.10). Catalysed by UDP-N-acetylmuramoyl-tripeptide--D-alanyl-D-alanine ligase: B379_05705.
  L-Homoserine <=> L-Aspartate 4-semialdehyde. L-Homoserine + NAD+ <=> L-Aspartate 4-semialdehyde + NADH + H+ (R01773, EC 1.1.1.3). Catalysed by homoserine dehydrogenase: B379_09020.
  L-Homoserine <=> L-Aspartate 4-semialdehyde. L-Homoserine + NADP+ <=> L-Aspartate 4-semialdehyde + NADPH + H+ (R01775, EC 1.1.1.3). Catalysed by homoserine dehydrogenase: B379_09020.

[Modules complete in this genome]
  Lysine biosynthesis, acetyl-DAP pathway, aspartate => lysine (M00525)
